Glutamine biosynthesis in Ectobacillus JY-23

Genome GCF_023022965.1 (Bacilli); 6 of 6 orthologous groups present.

- GdhA, Glutamate dehydrogenase (COG0334; EC 1.4.1.2;EC 1.4.1.4): MUG87_RS05065 (WP_247086161.1, 425 aa), MUG87_RS07440 (WP_247086863.1, 364 aa)
  L-glutamate + NAD(+) + H2O = 2-oxoglutarate + NH4(+) + NADH + H(+); L-glutamate + NADP(+) + H2O = 2-oxoglutarate + NH4(+) + NADPH + H(+)
- GlnA, Glutamine synthetase (COG0174; EC 6.3.1.2): MUG87_RS05485 (WP_124563730.1, 444 aa), MUG87_RS14330 (WP_247083015.1, 454 aa)
  L-glutamate + NH4(+) + ATP = L-glutamine + ADP + phosphate + H(+)
- GltB1, Glutamate synthase domain 1 (COG0067; EC 1.4.1.13): MUG87_RS15180 (WP_247083281.1, 1466 aa)
  2 L-glutamate + NADP(+) = L-glutamine + 2-oxoglutarate + NADPH + H(+)
- GltB2, Glutamate synthase domain 2 (COG0069; EC 1.4.1.13): MUG87_RS15180 (WP_247083281.1, 1466 aa)
  2 L-glutamate + NADP(+) = L-glutamine + 2-oxoglutarate + NADPH + H(+)
- GltB3, Glutamate synthase domain 3 (COG0070; EC 1.4.1.13): MUG87_RS15180 (WP_247083281.1, 1466 aa)
  2 L-glutamate + NADP(+) = L-glutamine + 2-oxoglutarate + NADPH + H(+)
- GltD, NADPH-dependent glutamate synthase small chain (COG0493; EC 1.4.1.13): MUG87_RS03335 (WP_247085506.1, 454 aa)
  2 L-glutamate + NADP(+) = L-glutamine + 2-oxoglutarate + NADPH + H(+)
